One subsystem of EMBL GEMs Kroppenstedtia eburnea DSM 45196, a genome-scale metabolic model of Kroppenstedtia eburnea DSM 45196: 6 reactions and 6 genes.
The model file names no subsystems; reactions are grouped by the subsystem or pathway that their identifiers have in BiGG, VMH, KEGG or MetaCyc, so a group may be only a fragment of its pathway.

1. Acetyl-CoA synthetase, EC 6.2.1.1
   Acetate + ATP + CoA → Acetyl-CoA + AMP + Diphosphate  (cytosol)
   Genes: WP_076525618.1 or WP_076526525.1 or (WP_076524288.1 and WP_076525618.1)

2. Aldose reductase (acetol)
   Acetol + H+ + NADPH → (S)-Propane-1,2-diol + NADP+  (cytosol)

3. Oxaloacetate decarboxylase, EC 4.1.1.3
   H+ + Oxaloacetate → CO2 + Pyruvate  (cytosol)
   Genes: WP_009709115.1

4. Pyruvate Oxidase (2)
   H+ + H2O + 1.5 O2 + Phosphate + Pyruvate → Acetyl phosphate + CO2 + 2 Hydrogen peroxide  (cytosol)

5. Alcohol dehydrogenase  reverse rxn  acetaldehyde   ethanol, EC 1.1.1.71
   Acetaldehyde + H+ + NADH → Ethanol + NAD+  (cytosol)
   Genes: WP_076525721.1

6. Alcohol dehydrogenase (ethanol), EC 1.1.1.71
   Ethanol + NAD+ ⇌ Acetaldehyde + H+ + NADH  (cytosol)
   Genes: WP_076525721.1 or WP_084190065.1

Genes: WP_076525618.1, WP_076526525.1, WP_076524288.1, WP_076525721.1, WP_084190065.1, WP_009709115.1

Subsystem: Pyruvate metabolism